A KEGG organism pathway
Organism: Verticillium dahliae (Eukaryotes > Fungi > Ascomycetes > Sordariomycetes)
Genes are placed on KEGG's reference pathway by orthology. The organism may not use every step.

[Genes]
* VDAG_01559: ATP-dependent DNA helicase srs2 [K03657; EC 5.6.2.4]
* VDAG_09041: DNA mismatch repair protein PMS1 [K10858]
* VDAG_10264: DNA mismatch repair protein hexB [K08734]
* VDAG_01192: DNA mismatch repair protein msh6 [K08737]
* VDAG_02253: DNA mismatch repair protein msh-2 [K08735]
* VDAG_04229: DNA mismatch repair protein Msh3 [K08736]
* VDAG_07693: DNA mismatch repair protein [K08739]
* VDAG_07060: replication factor

Name of this pathway: Mismatch repair - Verticillium dahliae
KEGG pathway vda03430
Class: Genetic Information Processing > Replication and repair
